Alpha-ribazole biosynthesis in Vibrio alginolyticus NBRC 15630 = ATCC 17749

Class: Nucleoside biosynthesis. Proteins placed by automatic annotation (unreviewed entries).

Sub-pathway: alpha-ribazole from 5,6-dimethylbenzimidazole
Step 1 of 2: nicotinate-nucleotide--dimethylbenzimidazole phosphoribosyltransferase (EC 2.4.2.21). Genes: N646_0342 (A0A2I3BZH4), N646_0343 (A0A2I3BZI8)
  5,6-dimethylbenzimidazole + nicotinate beta-D-ribonucleotide = alpha-ribazole 5'-phosphate + nicotinate + H(+) [RHEA:11196]
